Organism: Streptococcus vicugnae. Proteins placed by automatic annotation (unreviewed entries).

Sub-pathway: L-tryptophan from chorismate
Step 1 of 5: anthranilate synthase (EC 4.1.3.27). Genes: trpE (E0E04_06640, A0A4R5G3T3)
  chorismate + L-glutamine = anthranilate + pyruvate + L-glutamate + H(+) [RHEA:21732]
Step 3 of 5: phosphoribosylanthranilate isomerase (EC 5.3.1.24). Genes: trpF (E0E04_05475, A0A4R5G5Y5)
  N-(5-phospho-beta-D-ribosyl)anthranilate = 1-(2-carboxyphenylamino)-1-deoxy-D-ribulose 5-phosphate [RHEA:21540]
Step 4 of 5: indole-3-glycerol-phosphate synthase (EC 4.1.1.48). Genes: trpC (E0E04_05480, A0A4R5G4B8)
  1-(2-carboxyphenylamino)-1-deoxy-D-ribulose 5-phosphate + H(+) = (1S,2R)-1-C-(indol-3-yl)glycerol 3-phosphate + CO2 + H2O [RHEA:23476]
Step 5 of 5: tryptophan synthase (EC 4.2.1.20). Genes: trpA (E0E04_05465, A0A4R5G4F7), trpB (E0E04_05470, A0A4V2ZCI5)
  (1S,2R)-1-C-(indol-3-yl)glycerol 3-phosphate + L-serine = D-glyceraldehyde 3-phosphate + L-tryptophan + H2O [RHEA:10532]

Pathway: L-tryptophan biosynthesis (amino-acid biosynthesis) in Streptococcus vicugnae.
